Target: Mon1a
Organism: Rattus norvegicus (translated from human by orthology)
Identifier: B1WC06

Regulation collected from pathway and interaction resources:
Atr acts on Mon1a [SPIKE; PMID 18077418]